External stimuli response > salinity > gibberellin-abscisic acid signalling pathways crosstalk
Medicago truncatula, MapMan bin assignment (PLAZA 5.0)

Identifier: 26.6.2
Parent bin: External stimuli response > salinity
Child terms with annotated genes: External stimuli response > salinity > gibberellin-abscisic acid signalling pathways crosstalk > transcription factor (DELLA) (1); External stimuli response > salinity > gibberellin-abscisic acid signalling pathways crosstalk > ubiquitin protein ligase (XERICO) (2)

External stimuli response > salinity > gibberellin-abscisic acid signalling pathways crosstalk > transcription factor (DELLA) (1):
- Medtr3g065980

External stimuli response > salinity > gibberellin-abscisic acid signalling pathways crosstalk > ubiquitin protein ligase (XERICO) (2):
Medtr3g087900 Medtr3g082510
